# beta-Lactam resistance - Chryseobacterium sp. StRB126
KEGG pathway chz01501
Organism: Chryseobacterium sp. StRB126 (Prokaryotes > Bacteria > Bacteroidota > Chryseobacterium)
The steps and any description are KEGG's general ones. This genome's genes are matched to them by orthology.
Class: Human Diseases > Drug resistance: antimicrobial

Interactions and regulation (reference wiring, genes placed by orthology)
  nagA2 indirectly inhibits CHSO_2989 [blaI].
  CHSO_2989 [blaI] represses expression of CHSO_3495 [penP].
  CHSO_3495 [penP] inhibits beta-Lactam antibiotics.
  beta-Lactam antibiotics inhibits CHSO_0367 [mrcA], CHSO_0353 [mrdA], CHSO_0634 [ftsI] and the complex of CHSO_3593 [acrA]/CHSO_3936 [acrA]/CHSO_4208 [acrA] + CHSO_2835 [tolC]/CHSO_1661 [oprM]/CHSO_2431 [oprM].
  beta-Lactam antibiotics indirectly activates ampG.
  beta-Lactam antibiotics activates CHSO_2988 [blaR1].
  CHSO_2988 [blaR1] inhibits CHSO_2989 [blaI].
  ampG indirectly activates nagA2.
  blaB1/CHSO_4374 [bla2] inhibits beta-Lactam antibiotics.

Genes
  nagA2 (CHSO_0707): beta-N-acetylhexosaminidase [K01207; EC 3.2.1.52]
  CHSO_2989: BlaI family transcriptional regulator, penicillinase repressor [K02171]
  CHSO_2988: bla regulator protein blaR1 [K02172]
  CHSO_3593: RND family efflux transporter MFP subunit [K03585]
  CHSO_3936: efflux transporter [K03585]
  CHSO_4208: AcrA/AcrE family multidrug resistance protein [K03585]
  CHSO_0634: cell division protein FtsI (penicillin-binding protein 3) [K03587; EC 3.4.16.4]
  CHSO_0367: penicillin-binding protein 1A [K05366; EC 2.4.99.28, 3.4.16.4]
  CHSO_0353: penicillin-binding protein 2 [K05515; EC 3.4.16.4]
  ampG (CHSO_0299): MFS transporter, PAT family, beta-lactamase induction signal transducer AmpG [K08218]
  CHSO_2835: putative outer membrane efflux protein [K12340]
  CHSO_3495: beta-lactamase class A [K17836; EC 3.5.2.6]
  CHSO_4374: metallo-beta-lactamase class B [K17837; EC 3.5.2.6]
  CHSO_1661: uter membrane lipoprotein, NodT [K18139]
  CHSO_2431: NodT family RND efflux system [K18139]
  blaB1 (CHSO_2691): metallo-beta-lactamase class B IND [K19216; EC 3.5.2.6]

Modules complete in this genome
  beta-Lactam resistance, Bla system (M00627)
  Carbapenem resistance (M00851)
